L-lysine degradation via saccharopine pathway in Apteryx owenii

Class: Amino-acid degradation. Proteins placed by automatic annotation (unreviewed entries).

Other members. Genes: ENSAOWG00000001673.1 (A0A8B9NVT4)
